Chorismate biosynthesis in Methylomonas methanica MC09

Class: Metabolic intermediate biosynthesis. Proteins placed by automatic annotation (unreviewed entries).

Sub-pathway: chorismate from D-erythrose 4-phosphate and phosphoenolpyruvate
Step 1 of 7: 3-deoxy-7-phosphoheptulonate synthase (EC 2.5.1.54). Genes: Metme_0512 (G0A2E4)
  D-erythrose 4-phosphate + phosphoenolpyruvate + H2O = 7-phospho-2-dehydro-3-deoxy-D-arabino-heptonate + phosphate [RHEA:14717]
Step 2 of 7: 3-dehydroquinate synthase (EC 4.2.3.4). Genes: aroB (Metme_0422, G0A1H4)
  7-phospho-2-dehydro-3-deoxy-D-arabino-heptonate = 3-dehydroquinate + phosphate [RHEA:21968]
Step 3 of 7: 3-dehydroquinate dehydratase (EC 4.2.1.10). Genes: aroQ (Metme_1742, G0A2I0)
  3-dehydroquinate = 3-dehydroshikimate + H2O [RHEA:21096]
Step 4 of 7: shikimate dehydrogenase (NADP(+)) (EC 1.1.1.25). Genes: aroE (Metme_4087, G0A0D4)
  shikimate + NADP(+) = 3-dehydroshikimate + NADPH + H(+) [RHEA:17737]
Step 5 of 7: shikimate kinase (EC 2.7.1.71). Genes: aroK (Metme_0421, G0A1H3)
  shikimate + ATP = 3-phosphoshikimate + ADP + H(+) [RHEA:13121]
Step 6 of 7: 3-phosphoshikimate 1-carboxyvinyltransferase (EC 2.5.1.19). Genes: aroA (Metme_1881, G0A481)
  3-phosphoshikimate + phosphoenolpyruvate = 5-O-(1-carboxyvinyl)-3-phosphoshikimate + phosphate [RHEA:21256]
Step 7 of 7: chorismate synthase (EC 4.2.3.5). Genes: aroC (Metme_2672, F9ZYF3)
  5-O-(1-carboxyvinyl)-3-phosphoshikimate = chorismate + phosphate [RHEA:21020]
